Organism: Nonomuraea rubra. Proteins placed by automatic annotation (unreviewed entries).

Other members. Genes: HD593_004207 (A0A7X0NTQ4)

Pathway: xylan degradation (glycan degradation) in Nonomuraea rubra.
